5-phospho-alpha-D-ribose 1-diphosphate biosynthesis in Caloenas nicobarica

Class: Metabolic intermediate biosynthesis. Proteins placed by automatic annotation (unreviewed entries).

Sub-pathway: 5-phospho-alpha-D-ribose 1-diphosphate from D-ribose 5-phosphate (route I)
Step 1 of 1: ribose-phosphate diphosphokinase (EC 2.7.6.1). Genes: Prps2 (CALNIC_R13314, A0A7K6SRT2)
  D-ribose 5-phosphate + ATP = 5-phospho-alpha-D-ribose 1-diphosphate + AMP + H(+) [RHEA:15609]
